Polyamine metabolism > polyamine degradation > FAD-dependent polyamine oxidase activities
Vanilla planifolia, MapMan bin assignment (PLAZA 5.0)

Identifier: 8.5.2
Parent bin: Polyamine metabolism > polyamine degradation
Child terms with annotated genes: Polyamine metabolism > polyamine degradation > FAD-dependent polyamine oxidase activities > cytosolic polyamine oxidase (PAO1) (1); Polyamine metabolism > polyamine degradation > FAD-dependent polyamine oxidase activities > peroxisomal polyamine oxidase (PAO2/3/4) (3); Polyamine metabolism > polyamine degradation > FAD-dependent polyamine oxidase activities > polyamine oxidase (PAO5) (1)

Polyamine metabolism > polyamine degradation > FAD-dependent polyamine oxidase activities > cytosolic polyamine oxidase (PAO1) (1):
HPP92_024886

Polyamine metabolism > polyamine degradation > FAD-dependent polyamine oxidase activities > peroxisomal polyamine oxidase (PAO2/3/4) (3):
- HPP92_011082
- HPP92_017721
- HPP92_025844

Polyamine metabolism > polyamine degradation > FAD-dependent polyamine oxidase activities > polyamine oxidase (PAO5) (1):
HPP92_024007
